One subsystem of EMBL GEMs Runella slithyformis DSM 19594, a genome-scale metabolic model of Runella slithyformis DSM 19594: 3 reactions and 5 genes.
The model file names no subsystems; reactions are grouped by the subsystem or pathway that their identifiers have in BiGG, VMH, KEGG or MetaCyc, so a group may be only a fragment of its pathway.

1. Pyruvate carboxylase, EC 6.4.1.1
   ATP + Bicarbonate + Pyruvate → ADP + H+ + Oxaloacetate + Phosphate  (cytosol)
   Genes: WP_013926817.1 or WP_013927401.1

2. Pyruvate dehydrogenase (dihydrolipoamide dehydrogenase) reversible, EC 1.8.1.4
   Nicotinamide adenine dinucleotide + Dihydrolipoamide → H+ + Nicotinamide adenine dinucleotide - reduced + Lipoamide  (cytosol)
   Genes: WP_013926894.1 or WP_013928697.1

3. Oxoglutarate dehydrogenase (lipoamide), EC 1.2.4.2
   2-Oxoglutarate + H+ + Lipoamide ⇌ CO2 + S Succinyldihydrolipoamide  (cytosol)
   Genes: WP_013928695.1

Genes: WP_013928695.1, WP_013926817.1, WP_013927401.1, WP_013926894.1, WP_013928697.1

Subsystem: TCA cycle